Methionine Metabolism in Myroides injenensis M09 0166
Subsystem of EMBL GEMs Myroides injenensis M09 0166, a genome-scale metabolic model of Myroides injenensis M09 0166. It holds 21 reactions and 13 genes.
The model file names no subsystems; reactions are grouped by the subsystem or pathway that their identifiers have in BiGG, VMH, KEGG or MetaCyc, so a group may be only a fragment of its pathway.

reaction | equation | compartment | EC | gene rule | PMID
Homoserine O trans acetylase | Acetyl-CoA + L-Homoserine ⇌ CoA + O Acetyl L homoserine | cytosol | 2.3.1.31 | WP_010249961.1 or WP_010249965.1 | -
O acetylhomoserine  thiol  lyase | Hydrogen sulfide + O Acetyl L homoserine → Acetate + H+ + L-Homocysteine | cytosol | 2.5.1.49 | WP_010249963.1 or WP_010249965.1 | -
Cystathionine beta synthase | L-Homocysteine + L-Serine → L-Cystathionine + H2O | cytosol | 4.2.1.22 | WP_010250148.1 | -
Cystathionine g lyase | L-Cystathionine + H2O → 2-Oxobutanoate + L-Cysteine + Ammonium | cytosol | 4.4.1.1 | WP_010249963.1 | -
Metb1 | L-Cysteine + O Acetyl L homoserine → Acetate + L-Cystathionine + H+ | cytosol | 2.5.1.48 | WP_010249963.1 | -
O-succinylhomoserine lyase (L-cysteine) | L-Cysteine + O-Succinyl-L-homoserine → L-Cystathionine + H+ + Succinate | cytosol | 2.5.1.48 | WP_010249963.1 or WP_010249965.1 | -
Methionine synthase | 5-Methyltetrahydrofolate + L-Homocysteine → H+ + L-Methionine + 5,6,7,8-Tetrahydrofolate | cytosol | 2.1.1.13 | WP_010249957.1 or WP_010254447.1 | -
Methionine adenosyltransferase | ATP + H2O + L-Methionine → S-Adenosyl-L-methionine + Phosphate + Diphosphate | cytosol | 2.5.1.6 | WP_010253315.1 | -
Cytosine 5 methyltransferase | S-Adenosyl-L-methionine + Cytosine ⇌ S-Adenosyl-L-homocysteine + H+ + 5-Methylcytosine | cytosol | 2.1.1.37 | - | -
S-adenosylhomocysteine nucleosidase | S-Adenosyl-L-homocysteine + H2O → Adenine + S-Ribosyl-L-homocysteine | cytosol | 3.2.2.9 | WP_010249369.1 | -
S-ribosylhomocysteine cleavage enzyme | S-Ribosyl-L-homocysteine → 4,5-dihydroxy-2,3-pentanedione + L-Homocysteine | cytosol | 4.4.1.21 | - | -
4,5-dihydroxy-2,3-pentanedione cyclization (spontaneous) | 4,5-dihydroxy-2,3-pentanedione → H2O + 4-hydroxy-5-methyl-3(2H)-furanone | cytosol | - | none (spontaneous) | -
METS | 5-Methyltetrahydrofolate + L-Homocysteine → L-Methionine + 5,6,7,8-Tetrahydrofolate | cytosol | 2.1.1.13 | WP_010249957.1 or WP_010254447.1 | -
Methionine g lyase | H2O + L-Methionine → 2-Oxobutanoate + Ammonium + Methanethiol | cytosol | 4.4.1.11 | WP_010249958.1 | -
Methionine oxidation (spontaneous) | Hydrogen peroxide + L-Methionine → H2O + L-Methionine Sulfoxide | cytosol | - | none (spontaneous) | -
L-methionine-S-oxide reductase | L-Methionine Sulfoxide + Reduced thioredoxin → H2O + L-Methionine + Oxidized thioredoxin | cytosol | 1.8.4.14 | WP_010252490.1 | -
Methionine oxidation 2 (spontaneous) | Hydrogen peroxide + L-Methionine → H2O + L-methionine-R-sulfoxide | cytosol | - | none (spontaneous) | -
L-methionine-R-sulfoxide reductase | L-methionine-R-sulfoxide + Reduced thioredoxin → H2O + L-Methionine + Oxidized thioredoxin | cytosol | 1.8.4.14 | WP_036495959.1 or (WP_010249982.1 and WP_036495959.1) or (WP_010250689.1 and WP_036495959.1) | -
Homoserine O-succinyltransferase | L-Homoserine + Succinyl-CoA → CoA + O-Succinyl-L-homoserine | cytosol | 2.3.1.46 | - | -
O-succinylhomoserine lyase (H2S) | Hydrogen sulfide + O-Succinyl-L-homoserine → H+ + L-Homocysteine + Succinate | cytosol | 2.5.1.48 | WP_010249963.1 or WP_010249965.1 | -
O succinylhomoserine lyase  elimination   reversible | H2O + O-Succinyl-L-homoserine → 2-Oxobutanoate + H+ + Ammonium + Succinate | cytosol | 4.2.99.9 | WP_010249963.1 | -

Genes: WP_010249369.1, WP_010249963.1, WP_010249965.1, WP_010250148.1, WP_010249961.1, WP_010253315.1, WP_010249958.1, WP_010249957.1, WP_010254447.1, WP_010252490.1, WP_036495959.1, WP_010249982.1, WP_010250689.1